Clusters of the STRING functional association network
Organism: Oryza sativa Japonica Group

Synaptotagmin-like mitochondrial-lipid-binding domain, and Patatin-like phospholipase domain: A0A0P0UY24, A0A0P0YC13, F4MGD9_ORYSJ, Q0DW69_ORYSJ, Q2R189_ORYSJ
Mostly uncharacterized, incl. FLC EXPRESSOR/FLX-like, and Potassium transporter: A0A0P0W524, A0A0P0WEK8, A0A0P0X7F4, A0A0P0XGQ9, Q0J6R8_ORYSJ, Q2QM23_ORYSJ, Q69L73_ORYSJ, HAK20, Q7F1I0_ORYSJ, Q7XCD3_ORYSJ, Q7XN81_ORYSJ, HAK15, Q7XRV7_ORYSJ, Q8RYP6_ORYSJ, Q93WL9_ORYSJ, Q9AWQ0_ORYSJ
Mixed, incl. FLC EXPRESSOR/FLX-like, and Methyl-CpG DNA binding: A0A0P0W524, A0A0P0X7F4, Q0J6R8_ORYSJ, Q2QM23_ORYSJ, Q69L73_ORYSJ, HAK20, Q7XCD3_ORYSJ, Q7XRV7_ORYSJ, Q8RYP6_ORYSJ, Q9AWQ0_ORYSJ
Mixed, incl. FLC EXPRESSOR/FLX-like, and Methyl-CpG DNA binding: A0A0P0W524, Q0J6R8_ORYSJ, Q2QM23_ORYSJ, Q69L73_ORYSJ, Q7XCD3_ORYSJ
Starch biosynthetic process, and Sucrose synthase: A0A0N7KFE7, A0A0N7KG85, A0A0N7KGA6, A0A0P0W399, A0A0P0W9U3, A0A0P0WZ68, SSIIIA, A0A0P0Y070, SPP3, SPS2, ISA3, C7IZD9_ORYSJ, ISA1, SUS5, AGPS2, AMY1.1, SUS2, SUS1, SBE1, AGPL4, SSII-3, SS1, WAXY, SSIII-1, SPS1, SUS4, Q33AE4_ORYSJ, SUS3, SPS5, Q5JLT1_ORYSJ, Q5JMA1_ORYSJ, Q5VN31_ORYSJ, Q65WU3_ORYSJ, SPS3-2, AGPL3, DPE2, AGPS1, ISA2, AGPL1, Q6ETD3_ORYSJ, SUS6, SPP2-2, SSII-2, SPS4, AGPL2, SSII-1, Q7XHW0_ORYSJ, Q7XHZ2_ORYSJ, SUS7, Q84VC7_ORYSJ, GBSSII, DPE1, Q8LQ33_ORYSJ, UGP, SPP1-2, Q9AUQ4_ORYSJ
Starch biosynthetic process, and Alpha-D-phosphohexomutase superfamily: A0A0N7KFE7, A0A0N7KG85, A0A0N7KGA6, A0A0P0W399, A0A0P0W9U3, SSIIIA, A0A0P0Y070, ISA3, ISA1, AGPS2, AMY1.1, SBE1, AGPL4, SSII-3, SS1, WAXY, SSIII-1, SUS4, Q33AE4_ORYSJ, SUS3, Q5JLT1_ORYSJ, Q5JMA1_ORYSJ, Q5VN31_ORYSJ, Q65WU3_ORYSJ, SPS3-2, AGPL3, DPE2, AGPS1, ISA2, AGPL1, SUS6, SSII-2, AGPL2, SSII-1, Q7XHZ2_ORYSJ, Q84VC7_ORYSJ, GBSSII, DPE1, Q8LQ33_ORYSJ, UGP, Q9AUQ4_ORYSJ
Starch biosynthetic process, and Alpha-D-phosphohexomutase superfamily: A0A0N7KFE7, A0A0N7KGA6, A0A0P0W399, A0A0P0W9U3, SSIIIA, ISA3, ISA1, AMY1.1, SBE1, AGPL4, SSII-3, SS1, WAXY, SSIII-1, Q33AE4_ORYSJ, Q5JLT1_ORYSJ, Q5JMA1_ORYSJ, Q5VN31_ORYSJ, Q65WU3_ORYSJ, AGPL3, DPE2, AGPS1, ISA2, AGPL2, SSII-1, Q7XHZ2_ORYSJ, DPE1, Q8LQ33_ORYSJ, UGP, Q9AUQ4_ORYSJ
Glycogen synthesis, and Maltose catabolic process: A0A0N7KFE7, A0A0N7KGA6, A0A0P0W399, A0A0P0W9U3, ISA3, ISA1, AMY1.1, AGPL4, SSIII-1, Q33AE4_ORYSJ, Q5JLT1_ORYSJ, Q5VN31_ORYSJ, Q65WU3_ORYSJ, DPE2, ISA2, Q7XHZ2_ORYSJ, DPE1, Q8LQ33_ORYSJ, UGP, Q9AUQ4_ORYSJ
Glycoside hydrolase, family 13, N-terminal, and Maltose catabolic process: A0A0P0W9U3, ISA3, ISA1, AMY1.1, SSIII-1, Q5JLT1_ORYSJ, Q5VN31_ORYSJ, DPE2, ISA2, DPE1
Glycoside hydrolase, family 13, N-terminal, and Maltose catabolic process: A0A0P0W9U3, ISA1, SSIII-1, ISA2, DPE1
Phosphoglucomutase, and Carbohydrate phosphorylase: A0A0P0W399, Q33AE4_ORYSJ, Q8LQ33_ORYSJ, UGP, Q9AUQ4_ORYSJ
Starch biosynthesis: SSIIIA, SBE1, SS1, WAXY, Q5JMA1_ORYSJ, AGPL3, AGPS1, SSII-1
NDP-glucose-starch glucosyltransferase activity, and Sucrose synthase: A0A0N7KG85, SUS4, SPS3-2, AGPL1, GBSSII
Mixed, incl. G-box binding factor 1-like, bZIP domain, plant, and Potassium transporter: A0A0P0X7F4, HAK20, Q7XRV7_ORYSJ, Q8RYP6_ORYSJ, Q9AWQ0_ORYSJ
Sucrose phosphatase-like domain, and Sucrose synthase, plant/cyanobacteria: SPP3, SPS2, C7IZD9_ORYSJ, SUS2, SUS1, SPS1, SPS5, SPP2-2, SPS4, SUS7, SPP1-2
Sucrose phosphatase-like domain: SPP3, SPS2, SUS1, SPS1, SPP2-2
Glycolipid mannosyltransferase activity, and Inositol phosphoceramide metabolic process: A0A0N7KUA0, A0A0P0WWT3, Q6K1S5_ORYSJ, Q7XLZ9_ORYSJ, Q94HG3_ORYSJ
Trehalose-phosphatase: A0A0P0WHK2, A0A0P0WI49, A0A0P0X2E5, A0A0P0YAF6, A3BZ14_ORYSJ, C7J2A4_ORYSJ, TPP10, TPP8, Q0DTU6_ORYSJ, Q0J256_ORYSJ, TPP9, Q5JNJ1_ORYSJ, Q6ERD9_ORYSJ, TPP7, Q6Z548_ORYSJ, TPP6, Q6ZCH3_ORYSJ, TPP4, Q75II7_ORYSJ, TPP1, TPP3, TPP5, Q9AX07_ORYSJ, TRE_ORYSJ, TPP2-2
Trehalose-phosphatase, and Glycosyltransferase family 20: A0A0P0YAF6, A3BZ14_ORYSJ, C7J2A4_ORYSJ, TPP10, TPP8, Q0DTU6_ORYSJ, Q0J256_ORYSJ, TPP9, Q5JNJ1_ORYSJ, Q6ERD9_ORYSJ, TPP7, TPP6, Q6ZCH3_ORYSJ, TPP4, Q75II7_ORYSJ, TPP3, Q9AX07_ORYSJ, TRE_ORYSJ, TPP2-2
Trehalose-phosphatase, and Digestion of dietary carbohydrate: A0A0P0YAF6, A3BZ14_ORYSJ, C7J2A4_ORYSJ, TPP8, Q0DTU6_ORYSJ, Q0J256_ORYSJ, TPP9, Q6ERD9_ORYSJ, TPP7, TPP6, Q6ZCH3_ORYSJ, TPP4, TRE_ORYSJ
Glycosyltransferase family 20, and Digestion of dietary carbohydrate: C7J2A4_ORYSJ, Q6ERD9_ORYSJ, TPP7, Q6ZCH3_ORYSJ, TPP4, TRE_ORYSJ
Mixed, incl. Glucomannan 4-beta-mannosyltransferase activity, and Potassium transporter: A0A0P0WEK8, A0A0P0XGQ9, Q7F1I0_ORYSJ, HAK15, Q93WL9_ORYSJ
Nucleotide-sugar biosynthetic process, and Galactose catabolism: A0A0N7KGW9, A0A0N7KJ68, A0A0P0V0U6, A0A0P0VMS1, A0A0P0VT22, A0A0P0W9S9, A0A0P0WE11, A0A0P0WEM5, A0A0P0WJ20, A0A0P0X2W8, A0A0P0XAB6, A0A0P0Y646, GME-1, B7EIS5_ORYSJ, UGD2, Q0J0N3_ORYSJ, Q0JAB2_ORYSJ, Q10N92_ORYSJ, Q10Q61_ORYSJ, Q10QW6_ORYSJ, Q2MJA8_ORYSJ, CSLD4, UGD5, UGD4, Q5JK34_ORYSJ, Q5NAS7_ORYSJ, Q5QMG5_ORYSJ, Q5VPH2_ORYSJ, Q5ZBM2_ORYSJ, Q60E66_ORYSJ, UGE-3, OsJ_22191, OsJ_22190, Q688X2_ORYSJ, Q69LA5_ORYSJ, Q6EP38_ORYSJ, Q6EPQ1_ORYSJ, UXS-5, UGE-4, Q6K9M5_ORYSJ, OsJ_04069, UGE-2, Q6ZGL5_ORYSJ, Q6ZJ97_ORYSJ, UGD1, UXS-2, Q7Y152_ORYSJ, OJA1364E02.11, Q84QB1_ORYSJ, UEL-3, UEL-2, UEL-1, UGE-1, OJ1656_A11.20, UXS-3, OsJ_26535, UGD3
Nucleotide-sugar biosynthetic process, and Galactose catabolism: A0A0N7KGW9, A0A0N7KJ68, A0A0P0V0U6, A0A0P0WE11, A0A0P0WEM5, A0A0P0WJ20, A0A0P0X2W8, A0A0P0XAB6, B7EIS5_ORYSJ, UGD2, Q0J0N3_ORYSJ, Q0JAB2_ORYSJ, Q10N92_ORYSJ, Q2MJA8_ORYSJ, CSLD4, UGD5, UGD4, Q5JK34_ORYSJ, Q5ZBM2_ORYSJ, Q60E66_ORYSJ, UGE-3, Q688X2_ORYSJ, Q69LA5_ORYSJ, Q6EP38_ORYSJ, Q6EPQ1_ORYSJ, UXS-5, UGE-4, Q6K9M5_ORYSJ, UGE-2, Q6ZGL5_ORYSJ, Q6ZJ97_ORYSJ, UGD1, UXS-2, Q7Y152_ORYSJ, Q84QB1_ORYSJ, UEL-3, UEL-2, UEL-1, UGE-1, OJ1656_A11.20, UXS-3, UGD3
Nucleotide-sugar biosynthetic process, and Galactose catabolism: A0A0N7KGW9, A0A0N7KJ68, A0A0P0V0U6, A0A0P0WE11, A0A0P0WEM5, A0A0P0WJ20, A0A0P0X2W8, A0A0P0XAB6, UGD2, Q0J0N3_ORYSJ, Q0JAB2_ORYSJ, Q10N92_ORYSJ, Q2MJA8_ORYSJ, UGD5, UGD4, Q5JK34_ORYSJ, Q5ZBM2_ORYSJ, Q60E66_ORYSJ, UGE-3, Q688X2_ORYSJ, Q69LA5_ORYSJ, Q6EP38_ORYSJ, Q6EPQ1_ORYSJ, UGE-4, Q6K9M5_ORYSJ, UGE-2, Q6ZGL5_ORYSJ, Q6ZJ97_ORYSJ, UGD1, UXS-2, Q7Y152_ORYSJ, Q84QB1_ORYSJ, UGE-1, UGD3
Mixed, incl. Formation of the active cofactor, UDP-glucuronate, and Sulfolipid metabolic process: A0A0N7KGW9, A0A0P0V0U6, A0A0P0WE11, A0A0P0WEM5, A0A0P0WJ20, A0A0P0X2W8, A0A0P0XAB6, UGD2, Q0J0N3_ORYSJ, Q10N92_ORYSJ, UGD5, UGD4, Q5JK34_ORYSJ, Q5ZBM2_ORYSJ, Q60E66_ORYSJ, UGE-3, Q69LA5_ORYSJ, Q6EP38_ORYSJ, Q6EPQ1_ORYSJ, UGE-4, UGE-2, Q6ZGL5_ORYSJ, UGD1, UXS-2, Q84QB1_ORYSJ, UGE-1, UGD3
Mixed, incl. Formation of the active cofactor, UDP-glucuronate, and UDP-glucose 4-epimerase: A0A0N7KGW9, A0A0P0V0U6, A0A0P0WE11, A0A0P0WEM5, A0A0P0WJ20, A0A0P0X2W8, UGD2, Q0J0N3_ORYSJ, Q10N92_ORYSJ, UGD5, UGD4, Q5JK34_ORYSJ, UGE-3, Q6EP38_ORYSJ, Q6EPQ1_ORYSJ, UGE-4, UGE-2, Q6ZGL5_ORYSJ, UGD1, UXS-2, UGE-1, UGD3
Formation of the active cofactor, UDP-glucuronate, and Galactose metabolism: A0A0P0V0U6, A0A0P0WJ20, A0A0P0X2W8, UGD2, Q10N92_ORYSJ, UGD5, UGD4, UGE-3, Q6EPQ1_ORYSJ, UGE-4, UGE-2, Q6ZGL5_ORYSJ, UGE-1, UGD3
Galactose metabolism, and UTP--glucose-1-phosphate uridylyltransferase: A0A0P0V0U6, A0A0P0X2W8, UGE-3, UGE-2, Q6ZGL5_ORYSJ
UDP binding domain, and Polysaccharide biosynthesis protein: A0A0P0WJ20, UGD2, UGD5, Q6EPQ1_ORYSJ, UGE-4
Capsule organization, and Saccharopine dehydrogenase NADP binding domain: CSLD4, UEL-2, UEL-1, OJ1656_A11.20, UXS-3
De novo GDP-L-fucose biosynthetic process, and MobA-like NTP transferase domain: A0A0P0VMS1, A0A0P0W9S9, A0A0P0Y646, GME-1, Q10Q61_ORYSJ, Q10QW6_ORYSJ, Q5VPH2_ORYSJ, OsJ_22191, OsJ_22190, OsJ_04069, OJA1364E02.11, OsJ_26535
MobA-like NTP transferase domain, and GDP-mannose 3,5-epimerase: A0A0P0Y646, GME-1, Q10Q61_ORYSJ, Q10QW6_ORYSJ, OsJ_04069, OJA1364E02.11, OsJ_26535
UDP-glucuronate 4-epimerase activity, and Cell wall pectin metabolic process: Q0DDZ4_ORYSJ, Q0E279_ORYSJ, Q2MJA7_ORYSJ, Q75IZ5_ORYSJ, Q7XQR7_ORYSJ
Mixed, incl. Positive regulation of embryonic development, and Divergent subfamily of APPLE domains: A0A0N7KSI1, A0A0P0X020, A0A0P0X9Z0, A0A0P0XJE6, A0A0P0XQJ7, Q94DB0_ORYSJ
Mixed, incl. Inositol phosphoceramide metabolic process, and Anthocyanidin reductase activity: A0A0P0VKK0, A0A0P0WCQ3, A0A0P0Y0V4, Q0J9U6_ORYSJ, Q7X6N6_ORYSJ
Pyrimidine salvage, and Trehalose biosynthetic process: A0A0N7KK94, A0A0P0V193, A0A0P0W255, A0A0P0W298, A0A0P0W2A5, A0A0P0W9I9, MLO, A0A0P0WIQ7, A0A0P0WYT9, A0A0P0X582, A0A0P0XEM5, A0A0P0XSU4, A0A0P0XXQ7, A0A0P0Y089, A0A0P0YCR4, A3B7M9_ORYSJ, A3BYP4_ORYSJ, B7F6U9_ORYSJ, B9G746_ORYSJ, MLO-2, MLO1, Q0DPI4_ORYSJ, Q0J8Y5_ORYSJ, Q10EZ4_ORYSJ, Q10F32_ORYSJ, Q10I42_ORYSJ, Q10QC5_ORYSJ, GCP1, Q5VP89_ORYSJ, Q5Z6M0_ORYSJ, Q60DU2_ORYSJ, Q69S32_ORYSJ, Q6AVV8_ORYSJ, Q6AVW0_ORYSJ, FUWA, Q6H5W6_ORYSJ, Q6H7L8_ORYSJ, GCP2, Q6YWQ3_ORYSJ, Q6YZF2_ORYSJ, Q6ZDS0_ORYSJ, Q7XTZ9_ORYSJ, Q7XXR4_ORYSJ, Q8S7I7_ORYSJ, Q9FU90_ORYSJ
Pyrimidine salvage, and Trehalose biosynthetic process: A0A0N7KK94, A0A0P0W298, A0A0P0W2A5, MLO, A0A0P0WIQ7, A0A0P0WYT9, A0A0P0X582, A0A0P0XEM5, A0A0P0XSU4, A0A0P0Y089, A0A0P0YCR4, B7F6U9_ORYSJ, B9G746_ORYSJ, MLO-2, MLO1, Q0DPI4_ORYSJ, Q0J8Y5_ORYSJ, Q10EZ4_ORYSJ, Q60DU2_ORYSJ, Q69S32_ORYSJ, Q6AVV8_ORYSJ, Q6AVW0_ORYSJ, FUWA, Q6H5W6_ORYSJ, Q6H7L8_ORYSJ, Q8S7I7_ORYSJ
tRNA threonylcarbamoyladenosine modification, and Phosphoglycolate phosphatase-like, domain 2: A0A0P0V193, A0A0P0W255, A3B7M9_ORYSJ, A3BYP4_ORYSJ, Q10F32_ORYSJ, Q10I42_ORYSJ, Q10QC5_ORYSJ, GCP1, Q5VP89_ORYSJ, Q5Z6M0_ORYSJ, GCP2, Q6YZF2_ORYSJ, Q7XTZ9_ORYSJ, Q7XXR4_ORYSJ, Q9FU90_ORYSJ
Phosphoglycolate phosphatase-like, domain 2, and Trehalose biosynthetic process: A0A0P0W255, A3B7M9_ORYSJ, A3BYP4_ORYSJ, Q10I42_ORYSJ, Q5Z6M0_ORYSJ, Q7XXR4_ORYSJ
